One subsystem of Gut microbiome atlas model msp_1029, a genome-scale metabolic model of unclassified Clostridiales 5 (metagenomic species pangenome msp_1029): 5 reactions.
The model file names no subsystems; reactions are grouped by the subsystem or pathway that their identifiers have in BiGG, VMH, KEGG or MetaCyc, so a group may be only a fragment of its pathway.

1. acetyl-CoA:phosphate acetyltransferase, EC 2.3.1.8
   Phosphate + H+ + Propionyl-CoA <=> CoA + Propionyl phosphate  (cytosol)

2. ATP:acetate phosphotransferase, EC 2.7.2.1, 2.7.2.15
   ADP + Propionyl phosphate => ATP + H+ + Propionate  (cytosol)

3. 1-Aminocyclopropane-1-carboxylate endolyase (deaminating), EC 3.5.99.7
   H2O + 1-Aminocyclopropane-1-carboxylate => NH3 + 2-Oxobutyrate  (cytosol)

4. Glycerone-phosphate phospho-lyase, EC 4.2.3.3
   Glycerone-phosphate => Phosphate + H+ + 2-Oxopropanal  (cytosol)

5. Acetoacetyl-CoA:acetate CoA-transferase, EC 2.8.3.8
   Acetate + Acetoacetyl-CoA <=> Acetyl-CoA + Acetoacetate  (cytosol)

Subsystem: Propanoate metabolism